Organism: Cytospora schulzeri. Proteins placed by automatic annotation (unreviewed entries).

Sub-pathway: D-glucuronate from myo-inositol
Step 1 of 1: inositol oxygenase (EC 1.13.99.1). Genes: VMCG_05559 (A0A423WEW1)
  myo-inositol + O2 = D-glucuronate + H2O + H(+) [RHEA:23696]

Pathway: myo-inositol degradation into D-glucuronate (polyol metabolism) in Cytospora schulzeri.
